Organism: Asparagus officinalis
Source: MapMan bin assignment (PLAZA 5.0)

Genes assigned to this bin (2):
- evm.TU.AsparagusV1_01.3522.V1.1
- evm.TU.AsparagusV1_09.1581.V1.1

MapMan bin: Amino acid metabolism > biosynthesis > glutamate family > histidine > bifunctional phosphoribosyl-ATP diphosphatase and phosphoribosyl-AMP cyclohydrolase
Identifier: 4.1.1.2.3
Parent bin: Amino acid metabolism > biosynthesis > glutamate family > histidine
